Alpha-ribazole biosynthesis in Methylosinus trichosporium OB3b

Class: Nucleoside biosynthesis. Proteins placed by automatic annotation (unreviewed entries).

Sub-pathway: alpha-ribazole from 5,6-dimethylbenzimidazole
Step 1 of 2: nicotinate-nucleotide--dimethylbenzimidazole phosphoribosyltransferase (EC 2.4.2.21). Genes: cobT (CQW49_02435, A0A2D2CVR4)
  5,6-dimethylbenzimidazole + nicotinate beta-D-ribonucleotide = alpha-ribazole 5'-phosphate + nicotinate + H(+) [RHEA:11196]
